# Peptidoglycan biosynthesis - Campylobacter blaseri
KEGG pathway cbla00550
Organism: Campylobacter blaseri (Prokaryotes > Bacteria > Campylobacterota > Campylobacter)
Genes are placed on KEGG's reference pathway by orthology. The organism may not use every step.
Class: Metabolism > Glycan biosynthesis and metabolism

Peptidoglycan is a macromolecule made of long aminosugar strands cross-linked by short peptides. It forms the cell wall in bacteria surrounding the cytoplasmic membrane. The glycan strands are typically comprised of repeating N-acetylglucosamine (GlcNAc) and N-acetylmuramic acid (MurNAc) disaccharides. Each MurNAc is linked to a peptide of three to five amino acid residues. Disaccharide subunits are first assembled on the cytoplasmic side of the bacterial membrane on a polyisoprenoid anchor (lipid I and II). Polymerization of disaccharide subunits by transglycosylases and cross-linking of glycan strands by transpeptidases occur on the other side of the membrane. Bacterial cell wall biosynthesis inhibitors form a major class of antibiotics.

Reactions
* UDP-N-acetyl-alpha-D-glucosamine => UDP-N-acetyl-3-(1-carboxyvinyl)-D-glucosamine. Phosphoenolpyruvate + UDP-N-acetyl-alpha-D-glucosamine <=> UDP-N-acetyl-3-(1-carboxyvinyl)-D-glucosamine + Orthophosphate (R00660, EC 2.5.1.7). Catalysed by UDP-N-acetylglucosamine 1-carboxyvinyltransferase: murA (CBLAS_0985).
* UDP-N-acetyl-3-(1-carboxyvinyl)-D-glucosamine => UDP-N-acetylmuramate. UDP-N-acetylmuramate + NAD+ <=> UDP-N-acetyl-3-(1-carboxyvinyl)-D-glucosamine + NADH + H+ (R03191, EC 1.3.1.98). Catalysed by UDP-N-acetylmuramate dehydrogenase: murB (CBLAS_1681).
* UDP-N-acetylmuramate => UDP-N-acetylmuramoyl-L-alanine. ATP + UDP-N-acetylmuramate + L-Alanine <=> ADP + Orthophosphate + UDP-N-acetylmuramoyl-L-alanine (R03193, EC 6.3.2.8). Catalysed by UDP-N-acetylmuramate--alanine ligase: murC (CBLAS_0464).
* UDP-N-acetylmuramoyl-L-alanine => UDP-N-acetylmuramoyl-L-alanyl-D-glutamate. ATP + UDP-N-acetylmuramoyl-L-alanine + D-Glutamate <=> ADP + Orthophosphate + UDP-N-acetylmuramoyl-L-alanyl-D-glutamate (R02783, EC 6.3.2.9). Catalysed by UDP-N-acetylmuramoylalanine--D-glutamate ligase: murD (CBLAS_0270).
* UDP-N-acetylmuramoyl-L-alanyl-gamma-D-glutamyl-L-lysine + D-Alanyl-D-alanine => UDPMurNAc(oyl-L-Ala-D-gamma-Glu-L-Lys-D-Ala-D-Ala). ATP + UDP-N-acetylmuramoyl-L-alanyl-gamma-D-glutamyl-L-lysine + D-Alanyl-D-alanine <=> ADP + Orthophosphate + UDPMurNAc(oyl-L-Ala-D-gamma-Glu-L-Lys-D-Ala-D-Ala) (R04573, EC 6.3.2.10). Catalysed by UDP-N-acetylmuramoyl-tripeptide--D-alanyl-D-alanine ligase: murF (CBLAS_0875).
* UDPMurNAc(oyl-L-Ala-D-gamma-Glu-L-Lys-D-Ala-D-Ala) + di-trans,poly-cis-Undecaprenyl phosphate => MurAc(oyl-L-Ala-D-gamma-Glu-L-Lys-D-Ala-D-Ala)-diphospho-undecaprenol. UDPMurNAc(oyl-L-Ala-D-gamma-Glu-L-Lys-D-Ala-D-Ala) + di-trans,poly-cis-Undecaprenyl phosphate <=> UMP + MurAc(oyl-L-Ala-D-gamma-Glu-L-Lys-D-Ala-D-Ala)-diphospho-undecaprenol (R05629, EC 2.7.8.13). Catalysed by phospho-N-acetylmuramoyl-pentapeptide-transferase: mraY (CBLAS_0271).
* MurAc(oyl-L-Ala-D-gamma-Glu-L-Lys-D-Ala-D-Ala)-diphospho-undecaprenol => Undecaprenyl-diphospho-N-acetylmuramoyl-(N-acetylglucosamine)-L-alanyl-gamma-D-glutamyl-L-lysyl-D-alanyl-D-alanine. MurAc(oyl-L-Ala-D-gamma-Glu-L-Lys-D-Ala-D-Ala)-diphospho-undecaprenol + UDP-N-acetyl-alpha-D-glucosamine <=> Undecaprenyl-diphospho-N-acetylmuramoyl-(N-acetylglucosamine)-L-alanyl-gamma-D-glutamyl-L-lysyl-D-alanyl-D-alanine + UDP (R05662, EC 2.4.1.227). Catalysed by UDP-N-acetylglucosamine--N-acetylmuramyl-(pentapeptide) pyrophosphoryl-undecaprenol N-acetylglucosamine transferase: murG (CBLAS_0823).
* UDP-N-acetylmuramoyl-L-alanyl-D-glutamate => UDP-N-acetylmuramoyl-L-alanyl-gamma-D-glutamyl-meso-2,6-diaminopimelate. ATP + UDP-N-acetylmuramoyl-L-alanyl-D-glutamate + meso-2,6-Diaminoheptanedioate <=> ADP + Orthophosphate + UDP-N-acetylmuramoyl-L-alanyl-gamma-D-glutamyl-meso-2,6-diaminopimelate (R02788, EC 6.3.2.13). Catalysed by UDP-N-acetylmuramoyl-L-alanyl-D-glutamate--2,6-diaminopimelate ligase: murE (CBLAS_1720).
* UDP-N-acetylmuramoyl-L-alanyl-gamma-D-glutamyl-meso-2,6-diaminopimelate + D-Alanyl-D-alanine => UDP-N-acetylmuramoyl-L-alanyl-D-glutamyl-6-carboxy-L-lysyl-D-alanyl-D-alanine. ATP + UDP-N-acetylmuramoyl-L-alanyl-gamma-D-glutamyl-meso-2,6-diaminopimelate + D-Alanyl-D-alanine <=> ADP + Orthophosphate + UDP-N-acetylmuramoyl-L-alanyl-D-glutamyl-6-carboxy-L-lysyl-D-alanyl-D-alanine (R04617, EC 6.3.2.10). Catalysed by UDP-N-acetylmuramoyl-tripeptide--D-alanyl-D-alanine ligase: murF.
* UDP-N-acetylmuramoyl-L-alanyl-D-glutamyl-6-carboxy-L-lysyl-D-alanyl-D-alanine + di-trans,poly-cis-Undecaprenyl phosphate => Undecaprenyl-diphospho-N-acetylmuramoyl-L-alanyl-D-glutamyl-meso-2,6-diaminopimeloyl-D-alanyl-D-alanine. UDP-N-acetylmuramoyl-L-alanyl-D-glutamyl-6-carboxy-L-lysyl-D-alanyl-D-alanine + di-trans,poly-cis-Undecaprenyl phosphate <=> UMP + Undecaprenyl-diphospho-N-acetylmuramoyl-L-alanyl-D-glutamyl-meso-2,6-diaminopimeloyl-D-alanyl-D-alanine (R05630, EC 2.7.8.13). Catalysed by phospho-N-acetylmuramoyl-pentapeptide-transferase: mraY.
* Undecaprenyl-diphospho-N-acetylmuramoyl-L-alanyl-D-glutamyl-meso-2,6-diaminopimeloyl-D-alanyl-D-alanine => Undecaprenyl-diphospho-N-acetylmuramoyl-(N-acetylglucosamine)-L-alanyl-D-glutamyl-meso-2,6-diaminopimeloyl-D-alanyl-D-alanine. Undecaprenyl-diphospho-N-acetylmuramoyl-L-alanyl-D-glutamyl-meso-2,6-diaminopimeloyl-D-alanyl-D-alanine + UDP-N-acetyl-alpha-D-glucosamine <=> Undecaprenyl-diphospho-N-acetylmuramoyl-(N-acetylglucosamine)-L-alanyl-D-glutamyl-meso-2,6-diaminopimeloyl-D-alanyl-D-alanine + UDP (R05032, EC 2.4.1.227). Catalysed by UDP-N-acetylglucosamine--N-acetylmuramyl-(pentapeptide) pyrophosphoryl-undecaprenol N-acetylglucosamine transferase: murG.
* UDP-N-acetyl-3-(1-carboxyvinyl)-D-glucosamine => UDP-N-acetylmuramate. UDP-N-acetylmuramate + NADP+ <=> UDP-N-acetyl-3-(1-carboxyvinyl)-D-glucosamine + NADPH + H+ (R03192, EC 1.3.1.98). Catalysed by UDP-N-acetylmuramate dehydrogenase: murB.
* D-Alanine <=> D-Alanyl-D-alanine. ATP + 2 D-Alanine <=> ADP + Orthophosphate + D-Alanyl-D-alanine (R01150, EC 6.3.2.4). Catalysed by D-alanine-D-alanine ligase: ddlA (CBLAS_0872).
* trans,trans-Farnesyl diphosphate => di-trans,poly-cis-Undecaprenyl diphosphate. trans,trans-Farnesyl diphosphate + 8 Isopentenyl diphosphate <=> di-trans,poly-cis-Undecaprenyl diphosphate + 8 Diphosphate (R06447, EC 2.5.1.31). Catalysed by undecaprenyl diphosphate synthase: ispU (CBLAS_0756).
* di-trans,poly-cis-Undecaprenyl diphosphate => di-trans,poly-cis-Undecaprenyl phosphate. di-trans,poly-cis-Undecaprenyl diphosphate + H2O <=> di-trans,poly-cis-Undecaprenyl phosphate + Orthophosphate (R05627, EC 3.6.1.27). Catalysed by undecaprenyl-diphosphatase: bacA (CBLAS_0386).

Other genes on the map
* pbpA (CBLAS_0580): penicillin-binding protein 1A [K05366; EC 2.4.99.28, 3.4.16.4]
* pbpB (CBLAS_0950): penicillin-binding protein 1C [K05367; EC 2.4.99.28]
* mrdA (CBLAS_1256): penicillin-binding protein 2 [K05515; EC 3.4.16.4]
* ftsI (CBLAS_0586): cell division protein FtsI / penicillin-binding protein [K03587; EC 3.4.16.4]
